Organism: Cenchrus purpureus
Source: MapMan bin assignment (PLAZA 5.0)

Genes assigned to this bin (4):
GWHGAORA002717, GWHGAORA030322, GWHGAORA037682, GWHGAORA046079

MapMan bin: Coenzyme metabolism > thiamine pyrophosphate biosynthesis > thiamine diphosphokinase
Identifier: 7.2.3
Parent bin: Coenzyme metabolism > thiamine pyrophosphate biosynthesis
